Heme biosynthesis in Nesterenkonia pannonica DSM 29786

Genome GCF_019575955.1 (Actinomycetota); 4 of 14 orthologous groups present.

- GlnS, Glutamyl-tRNA synthetase (COG0008; EC 6.1.1.17): K0H76_RS14100 (WP_258933388.1, 512 aa)
- HemA, Glutamyl-tRNA reductase (COG0373; EC 1.2.1.70): K0H76_RS05630 (WP_258935342.1, 126 aa), K0H76_RS05635 (WP_258935343.1, 174 aa)
- HemD, Uroporphyrinogen-III synthase (COG1587; EC 4.2.1.75): K0H76_RS05675 (WP_258934763.1, 151 aa), K0H76_RS18430 (WP_258933923.1, 334 aa)
- HemY, Protoporphyrinogen IX oxidase (COG1232; EC 1.3.3.4): K0H76_RS05655 (WP_258934762.1, 274 aa), K0H76_RS05660 (WP_258935344.1, 150 aa)
Not found in this genome: HemL (COG0001), HemB (COG0113), HemC (COG0181), HemE (COG0407), HemF (COG0408), HemN (COG0635), FldA (COG0716), HemJ (COG1981), HemH (COG0276), CysG2 (COG1648)
